Organism: Allobranchiibius huperziae. Proteins placed by automatic annotation (unreviewed entries).

Member: glucuronate isomerase (EC 5.3.1.12). Genes: HNR15_002906 (A0A853DIT3)
  D-glucuronate = D-fructuronate [RHEA:13049]

Pathway: pentose and glucuronate interconversion (carbohydrate metabolism) in Allobranchiibius huperziae.
